A KEGG organism pathway
Organism: Celeribacter ethanolicus (Prokaryotes > Bacteria > Alphaproteobacteria > Celeribacter)
Derived from the reference map by orthology, which does not show that the pathway is active here.

Reactions
- L-Selenocysteine => L-Alanine + Hydrogen selenide. L-Selenocysteine + Reduced acceptor <=> Hydrogen selenide + L-Alanine + Acceptor (R03599, EC 4.4.1.16). Catalysed by cysteine desulfurase / selenocysteine lyase: CEW89_01830.
- Hydrogen selenide => Selenophosphoric acid. ATP + Hydrogen selenide + H2O <=> AMP + Selenophosphoric acid + Orthophosphate (R03595, EC 2.7.9.3). Catalysed by selenide, water dikinase: selD (CEW89_07170).
- Selenate => Adenylyl selenate. ATP + Selenate <=> Diphosphate + Adenylyl selenate (R04929, EC 2.7.7.4). Catalysed by sulfate adenylyltransferase: CEW89_18070.
- L-Selenocystathionine => Selenohomocysteine. L-Selenocystathionine + H2O <=> Selenohomocysteine + Ammonia + Pyruvate (R04941, EC 4.4.1.13). Catalysed by cysteine-S-conjugate beta-lyase: CEW89_14725.
- Selenohomocysteine => L-Selenomethionine. Selenohomocysteine + 5-Methyltetrahydropteroyltri-L-glutamate <=> L-Selenomethionine + Tetrahydropteroyltri-L-glutamate (R09365, EC 2.1.1.13). Catalysed by 5-methyltetrahydrofolate--homocysteine methyltransferase: CEW89_03425, CEW89_06145.
- L-Selenomethionine => Selenomethionyl-tRNA(Met). ATP + L-Selenomethionine + tRNA(Met) <=> AMP + Diphosphate + Selenomethionyl-tRNA(Met) (R04773, EC 6.1.1.10). Catalysed by methionyl-tRNA synthetase: CEW89_08190.
- Selenite => Hydrogen selenide. Hydrogen selenide + 3 NADP+ + 3 H2O <=> Selenite + 3 NADPH + 5 H+ (R03596, EC 1.8.1.9). Catalysed by thioredoxin reductase (NADPH): trxB (CEW89_18080).
- Methylselenic acid => Methaneselenol. 2 NADPH + 2 H+ + Methylselenic acid <=> 2 NADP+ + 2 H2O + Methaneselenol (R09372, EC 1.8.1.9). Catalysed by thioredoxin reductase (NADPH): trxB.

This pathway is Selenocompound metabolism - Celeribacter ethanolicus.
KEGG pathway ceh00450
Class: Metabolism > Metabolism of other amino acids
